Organism: Desulfovibrio desulfuricans IC1, genome GCF_017815575.1 (Thermodesulfobacteriota); 6 of 8 orthologous groups of one pathway present.

- PlsC, 1-acyl-sn-glycerol-3-phosphate acyltransferase (COG0204; EC 2.3.1.51): J8J02_RS04365 (WP_209818901.1, 1305 aa), J8J02_RS07125 (WP_022659403.1, 274 aa), J8J02_RS08150 (WP_209817423.1, 266 aa)
  a 1-acyl-sn-glycero-3-phosphate + an acyl-CoA = a 1,2-diacyl-sn-glycero-3-phosphate + CoA
- CdsA, CDP-diglyceride synthetase (COG0575; EC 2.7.7.41): J8J02_RS01920 (WP_022657668.1, 271 aa)
  a 1,2-diacyl-sn-glycero-3-phosphate + CTP + H(+) = a CDP-1,2-diacyl-sn-glycerol + diphosphate
- Cls, Phosphatidylserine/phosphatidylglycerophosphate/cardiolipin synthase (COG1502; EC 2.7.8.8): J8J02_RS15000 (WP_209818375.1, 471 aa)
  a CDP-1,2-diacyl-sn-glycerol + L-serine = a 1,2-diacyl-sn-glycero-3-phospho-L-serine + CMP + H(+)
- Psd, Phosphatidylserine decarboxylase (COG0688; EC 4.1.1.65): J8J02_RS13090 (WP_022659797.1, 213 aa)
  a 1,2-diacyl-sn-glycero-3-phospho-L-serine + H(+) = a 1,2-diacyl-sn-glycero-3-phosphoethanolamine + CO2
- PgsA, Phosphatidylglycerophosphate synthase (COG0558; EC 2.7.8.5): J8J02_RS08495 (WP_022658716.1, 182 aa)
  a CDP-1,2-diacyl-sn-glycerol + sn-glycerol 3-phosphate = a 1,2-diacyl-sn-glycero-3-phospho-(1'-sn-glycero-3'-phosphate) + CMP + H(+)
- PgpA, Phosphatidylglycerophosphatase A (COG1267; EC 3.1.3.27): J8J02_RS13120 (WP_022659791.1, 156 aa)
  a 1,2-diacyl-sn-glycero-3-phospho-(1'-sn-glycero-3'-phosphate) + H2O = a 1,2-diacyl-sn-glycero-3-phospho-(1'-sn-glycerol) + phosphate
Not found in this genome: PlsB (COG2937), PgpB (COG0671)

Pathway or system: Phospholipid biosynthesis.
